Glycerophospholipid metabolism in Ectothiorhodospira haloalkaliphila

Class: Membrane lipid metabolism. Proteins placed by automatic annotation (unreviewed entries).

Member: glycerol-3-phosphate dehydrogenase [NAD(P)(+)] (EC 1.1.1.94); glycerol-3-phosphate dehydrogenase (NAD(+)) (EC 1.1.1.8). Genes: gpsA (M911_16655, W8L9J0)
  sn-glycerol 3-phosphate + NAD(+) = dihydroxyacetone phosphate + NADH + H(+) [RHEA:11092]
  sn-glycerol 3-phosphate + NADP(+) = dihydroxyacetone phosphate + NADPH + H(+) [RHEA:11096]
